Organism: Helianthus annuus
Source: MapMan bin assignment (PLAZA 5.0)

Genes assigned to this bin (16):
HanXRQChr02g0047971 HanXRQChr02g0047981 HanXRQChr03g0078801 HanXRQChr03g0087901 HanXRQChr03g0087911 HanXRQChr03g0087921 HanXRQChr03g0087931 HanXRQChr03g0087941 HanXRQChr03g0087951 HanXRQChr06g0164151 HanXRQChr06g0164161 HanXRQChr09g0251151 HanXRQChr13g0417121 HanXRQChr13g0417231 HanXRQChr17g0548711 HanXRQChr17g0549621

MapMan bin: Protein homeostasis > proteolysis > cysteine-type peptidase activities > C13-class asparaginyl endopeptidase (Legumain)
Identifier: 19.4.1.3
Parent bin: Protein homeostasis > proteolysis > cysteine-type peptidase activities
